Two-component system - Leptothrix cholodnii
KEGG pathway lch02020
Organism: Leptothrix cholodnii (Prokaryotes > Bacteria > Betaproteobacteria > Leptothrix)
Projected from a reference pathway through KEGG orthologs, so not all of it need apply to this organism.
Class: Environmental Information Processing > Signal transduction

Two-component signal transduction systems enable bacteria to sense, respond, and adapt to changes in their environment or in their intracellular state. Each two-component system consists of a sensor protein-histidine kinase (HK) and a response regulator (RR). In the prototypical two-component pathway, the sensor HK phosphorylates its own conserved His residue in response to a signal(s) in the environment. Subsequently, the phosphoryl group of HK is transferred onto a specific Asp residue on the RR. The activated RR can then effect changes in cellular physiology, often by regulating gene expression. Two-component pathways thus often enable cells to sense and respond to stimuli by inducing changes in transcription.

Interactions and regulation (reference wiring, genes placed by orthology)
* Key: -> activation, -| inhibition, => induced expression, =| repressed expression, --- binding, -+- dissociation, ..> indirect effect, -/- lost interaction, ... state change.
* Orthophosphate is linked to Lcho_2809 [phoR] (relation type not given)
* Lcho_2809 [phoR] -> Lcho_1373 [phoB]/Lcho_1653 [phoB]/Lcho_1659 [phoB]; Lcho_0237 [phoB1] (phosphorylation)
* Lcho_0237 [phoB1] => Lcho_0946 [phoD]/Lcho_3609 [phoD]
* Potassium cation is linked to Lcho_1894 [envZ] (relation type not given)
* Lcho_1894 [envZ] -> Lcho_1895 [ompR] (phosphorylation)
* Lcho_4371 [barA] -> Lcho_0242 [uvrY]/Lcho_1400 [uvrY]/Lcho_1595 [uvrY] (phosphorylation)
* Lcho_2475 [baeS] -> Lcho_2476 [baeR] (phosphorylation)
* L-Noradrenaline/L-Adrenaline -> Lcho_2623 [qseC]/Lcho_3012 [qseC]
* Lcho_2623 [qseC]/Lcho_3012 [qseC] -> Lcho_2624 [qseB]/Lcho_3011 [qseB] (phosphorylation)
* Lcho_2624 [qseB]/Lcho_3011 [qseB] => Lcho_1009 [fliC]/Lcho_1010 [fliC]; Lcho_1327 [fliA]/Lcho_1622 [fliA]; Lcho_1001 [motA]; Lcho_0151 [flhD]/Lcho_1005 [flhD]; Lcho_0152 [flhC]/Lcho_1004 [flhC]
* Potassium cation -> Lcho_3764 [kdpD]
* Lcho_3764 [kdpD] -> Lcho_3763 [kdpE] (phosphorylation)
* Lcho_2571 [tctE] -> Lcho_2570 [tctD] (phosphorylation)
* Lcho_2570 [tctD] => Lcho_2304 [tctA]/Lcho_2567 [tctA]; Lcho_2305 [tctB]/Lcho_2568 [tctB]; Lcho_2569 [tctC]
* Lcho_1918 [glnD] -> Lcho_2899 [glnB]
* Lcho_2899 [glnB] -> Lcho_3583 [glnL]
* Lcho_3583 [glnL] -> Lcho_3584 [glnG] (phosphorylation)
* Lcho_3584 [glnG] => Lcho_0166 [glnA]/Lcho_1739 [glnA]/Lcho_3581 [glnA]
* Nitrogen is linked to Lcho_3583 [glnL] and Lcho_4001 [ntrY] (relation type not given)
* Lcho_4001 [ntrY] -> Lcho_4000 [ntrX] (phosphorylation)
* Lcho_4000 [ntrX] => Lcho_1372 [nifA]
* Lcho_4117 [atoC] => Lcho_2490 [atoD]; Lcho_2491 [atoA]; Lcho_0040 [ACAT] group (Lcho_0040 [ACAT], Lcho_2086 [ACAT], Lcho_2370 [ACAT], Lcho_3854 [ACAT], Lcho_4205 [ACAT])
* Succinate/(S)-Malate/L-Aspartate is linked to Lcho_2682 [dctB]/Lcho_4339 [dctB] (relation type not given)
* Lcho_2682 [dctB]/Lcho_4339 [dctB] -> Lcho_4338 [dctD] (phosphorylation)
* Lcho_4338 [dctD] => Lcho_4340 [dctA]
* Lcho_0379 [pilS] -> the complex of Lcho_0380 [pilR] + Lcho_4225 [rpoN] (phosphorylation)
* the complex of Lcho_0380 [pilR] + Lcho_4225 [rpoN] => Lcho_0485 [pilA]
* L-Noradrenaline/L-Adrenaline is linked to Lcho_2623 [qseC]/Lcho_3012 [qseC] (relation type not given)
* Hydrogen is linked to the complex of Lcho_1349 [hupU] + Lcho_1348 [hupV] (relation type not given)
* the complex of Lcho_3968 [pilJ] + Lcho_3967 [chpA] + Lcho_3969 [pilI] -> Lcho_3971 [pilG]; Lcho_3970 [pilH] (phosphorylation)
* the complex of Lcho_0332 [cheA] group (Lcho_0332 [cheA], Lcho_1533 [cheA], Lcho_1599 [cheA], Lcho_3798 [cheA]) + Lcho_1294 [aer] group (Lcho_1294 [aer], Lcho_1520 [aer], Lcho_0333 [mcp], Lcho_1532 [mcp], Lcho_1537 [mcp], Lcho_1600 [mcp], Lcho_1601 [mcp], Lcho_1623 [mcp], Lcho_1769 [mcp], Lcho_2167 [mcp], Lcho_2363 [mcp], Lcho_2745 [mcp], Lcho_3180 [mcp], Lcho_3216 [mcp], Lcho_3485 [mcp], Lcho_3795 [mcp], Lcho_3799 [mcp], Lcho_4044 [mcp], Lcho_4331 [mcp]) + Lcho_0334 [cheW] group (Lcho_0334 [cheW], Lcho_1524 [cheW], Lcho_1529 [cheW], Lcho_1768 [cheW], Lcho_3800 [cheW]) -> Lcho_0999 [cheY] group (Lcho_0999 [cheY], Lcho_1535 [cheY], Lcho_1536 [cheY], Lcho_1598 [cheY], Lcho_3796 [cheY]); Lcho_0337 [cheB] group (Lcho_0337 [cheB], Lcho_0702 [cheB], Lcho_1526 [cheB], Lcho_3801 [cheB]) (phosphorylation)
* Lcho_0337 [cheB] group -| Lcho_1294 [aer] group (demethylation)
* Lcho_0335 [cheR]/Lcho_0700 [cheR]/Lcho_1528 [cheR] -> Lcho_1294 [aer] group (methylation)
* Succinate/Fumarate is linked to Lcho_3917 [dctS] (relation type not given)
* Lcho_3917 [dctS] -> Lcho_3918 [dctR] (phosphorylation)
* Lcho_3918 [dctR] => Lcho_0326 [dctP] group (Lcho_0326 [dctP], Lcho_0405 [dctP], Lcho_0416 [dctP], Lcho_0821 [dctP], Lcho_1114 [dctP], Lcho_1224 [dctP], Lcho_1333 [dctP], Lcho_1438 [dctP], Lcho_2372 [dctP], Lcho_2458 [dctP], Lcho_3220 [dctP], Lcho_3612 [dctP], Lcho_3675 [dctP], Lcho_4219 [dctP], Lcho_4271 [dctP]); Lcho_0406 [dctQ] group (Lcho_0406 [dctQ], Lcho_0414 [dctQ], Lcho_1113 [dctQ], Lcho_1332 [dctQ], Lcho_1781 [dctQ], Lcho_3219 [dctQ], Lcho_3673 [dctQ], Lcho_4220 [dctQ], Lcho_4272 [dctQ], Lcho_0822 [dctQM], Lcho_2373 [dctQM], Lcho_3611 [dctM]); Lcho_0407 [dctM] group (Lcho_0407 [dctM], Lcho_0415 [dctM], Lcho_1112 [dctM], Lcho_1331 [dctM], Lcho_1780 [dctM], Lcho_3218 [dctM], Lcho_3674 [dctM], Lcho_4221 [dctM], Lcho_4273 [dctM], Lcho_3611 [dctM], Lcho_0822 [dctQM], Lcho_2373 [dctQM])
* Lcho_3090 [algZ] -> Lcho_3089 [algR] (phosphorylation)
* Lcho_2681 [aauR] => Lcho_2689 [aspQ]; Lcho_2685 [gltL]/Lcho_4021 [gltL]; Lcho_2686 [gltK]/Lcho_4022 [gltK]; Lcho_2687 [gltJ]/Lcho_4023 [gltJ]; Lcho_2688 [gltI]/Lcho_4024 [gltI]
* Lcho_3894 [regB] -> Lcho_3895 [regA] (phosphorylation)
* Lcho_3895 [regA] => Lcho_1337 [CYC] group (Lcho_1337 [CYC], Lcho_1488 [CYC], Lcho_1576 [CYC], Lcho_2364 [CYC]); Lcho_1372 [nifA]; Lcho_0930 [UQCRFS1]/Lcho_3552 [UQCRFS1]; Lcho_0931 [CYTB]; Lcho_0932 [CYC1]; Lcho_2779 [ccoN]; Lcho_2778 [ccoO]; Lcho_2777 [ccoQ]; Lcho_2776 [ccoP]/Lcho_4137 [ccoP]
* Lcho_2736 [flgM] -| Lcho_1327 [fliA]/Lcho_1622 [fliA]

Genes
* Lcho_2809: PAS/PAC sensor signal transduction histidine kinase [K07636; EC 2.7.13.3]
* Lcho_1373: two component transcriptional regulator, winged helix family [K07657]
* Lcho_1653: two component transcriptional regulator, winged helix family [K07657]
* Lcho_1659: two component transcriptional regulator, winged helix family [K07657]
* Lcho_0237: response regulator receiver protein [K07658]
* Lcho_0946: Alkaline phosphatase [K01113; EC 3.1.3.1]
* [EC:3.1.3.1]
* Lcho_3609: Alkaline phosphatase [K01113; EC 3.1.3.1]
* Lcho_1654: phosphate binding protein [K02040]
* Lcho_2814: phosphate ABC transporter, periplasmic phosphate-binding protein [K02040]
* Lcho_4359: OmpA/MotB domain protein [K02040]
* Lcho_1894: histidine kinase [K07638; EC 2.7.13.3]
* Lcho_1895: two component transcriptional regulator, winged helix family [K07659]
* Lcho_0274: protease Do [K04771; EC 3.4.21.107]
* Lcho_0602: protease Do [K04771; EC 3.4.21.107]
* Lcho_0666: PDZ/DHR/GLGF domain protein [K04771; EC 3.4.21.107]
* Lcho_2475: histidine kinase [K07642; EC 2.7.13.3]
* Lcho_2476: two component transcriptional regulator, winged helix family [K07664]
* Lcho_2050: heavy metal RND efflux outer membrane protein, CzcC family [K07796]
* Lcho_2049: efflux transporter, RND family, MFP subunit [K07798]
* Lcho_2048: heavy metal efflux pump, CzcA family [K07787]
* Lcho_2623: histidine kinase [K07645; EC 2.7.13.3]
* Lcho_3012: histidine kinase [K07645; EC 2.7.13.3]
* Lcho_2624: two component transcriptional regulator, winged helix family [K07666]
* Lcho_3011: two component transcriptional regulator, winged helix family [K07666]
* Lcho_0151: flagellar transcriptional activator [K02403]
* Lcho_1005: flagellar transcriptional activator [K02403]
* Lcho_0152: flagellar transcriptional activator FlhC [K02402]
* Lcho_1004: flagellar transcriptional activator FlhC [K02402]
* Lcho_1009: flagellin domain protein [K02406]
* Lcho_1010: flagellin domain protein [K02406]
* Lcho_1327: putative RNA polymerase, sigma 28 subunit, FliA/WhiG family [K02405]
* Lcho_1622: RNA polymerase, sigma 28 subunit, FliA/WhiG [K02405]
* Lcho_1001: chemotaxis signal transduction protein CheY [K02556]
* Lcho_3764: histidine kinase [K07646; EC 2.7.13.3]
* Lcho_3763: two component transcriptional regulator, winged helix family [K07667]
* Lcho_2571: histidine kinase [K07649; EC 2.7.13.3]
* Lcho_2570: two component transcriptional regulator, winged helix family [K07774]
* Lcho_2304: protein of unknown function DUF112 transmembrane [K07793]
* Lcho_2567: protein of unknown function DUF112 transmembrane [K07793]
* Lcho_2305: protein of unknown function DUF1468 [K07794]
* Lcho_2568: conserved hypothetical protein [K07794]
* Lcho_2569: conserved hypothetical protein [K07795]
* Lcho_3827: cytochrome oxidase assembly [K02259; EC 1.17.99.9]
* Lcho_0001: chromosomal replication initiator protein DnaA [K02313]
* Lcho_2417: HpcH/HpaI aldolase [K01644; EC 4.1.3.34]
* Lcho_2709: putative lyase [K01644; EC 4.1.3.34]
* Lcho_0652: ATP:dephospho-CoA triphosphoribosyl transferase [K05966; EC 2.4.2.52]
* Lcho_3148: triphosphoribosyl-dephospho-CoA protein [K05966; EC 2.4.2.52]
* Lcho_3090: histidine kinase internal region [K08082; EC 2.7.13.3]
* Lcho_3089: two component transcriptional regulator, LytTR family [K08083]
* Lcho_0243: histidine kinase [K07675; EC 2.7.13.3]
* Lcho_3849: histidine kinase [K07675; EC 2.7.13.3]
* Lcho_3850: two component transcriptional regulator, LuxR family [K20264]
* Lcho_4371: histidine kinase [K07678; EC 2.7.13.3]
* Lcho_0242: two component transcriptional regulator, LuxR family [K07689]
* Lcho_1400: two component transcriptional regulator, LuxR family [K07689]
* Lcho_1595: two component transcriptional regulator, LuxR family [K07689]
* Lcho_1918: UTP-GlnB uridylyltransferase, GlnD [K00990; EC 2.7.7.59]
* Lcho_2899: nitrogen regulatory protein P-II [K04751]
* Lcho_3583: signal transduction histidine kinase, nitrogen specific, NtrB [K07708; EC 2.7.13.3]
* Lcho_3584: nitrogen metabolism transcriptional regulator, NtrC, Fis Family [K07712]
* Lcho_0166: glutamine synthetase, type III [K01915; EC 6.3.1.2]
* Lcho_1739: Glutamate--putrescine ligase [K01915; EC 6.3.1.2]
* Lcho_3581: glutamine synthetase, type I [K01915; EC 6.3.1.2]
* Lcho_4001: histidine kinase [K13598; EC 2.7.13.3]
* Lcho_4000: two component transcriptional regulator, Fis family [K13599]
* Lcho_1372: transcriptional regulator, NifA, Fis Family [K02584]
* Lcho_4117: two component, sigma54 specific, transcriptional regulator, Fis family [K07714]
* Lcho_2490: 3-oxoacid CoA-transferase, [K01034; EC 2.8.3.8, 2.8.3.9]
* Lcho_2491: 3-oxoacid CoA-transferase, [K01035; EC 2.8.3.8, 2.8.3.9]
* Lcho_0040: acetyl-CoA acetyltransferase [K00626; EC 2.3.1.9]
* Lcho_2086: acetyl-CoA acetyltransferase [K00626; EC 2.3.1.9]
* Lcho_2370: Propanoyl-CoA C-acyltransferase [K00626; EC 2.3.1.9]
* Lcho_3854: acetyl-CoA acetyltransferase [K00626; EC 2.3.1.9]
* Lcho_4205: acetyl-CoA acetyltransferase [K00626; EC 2.3.1.9]
* Lcho_2682: histidine kinase [K10125; EC 2.7.13.3]
* Lcho_4339: histidine kinase [K10125; EC 2.7.13.3]
* Lcho_4338: two component, sigma54 specific, transcriptional regulator, Fis family [K10126]
* Lcho_4340: sodium:dicarboxylate symporter [K11103]
* Lcho_0379: histidine kinase [K02668; EC 2.7.13.3]
* Lcho_0380: two component, sigma54 specific, transcriptional regulator, Fis family [K02667]
* Lcho_4225: RNA polymerase, sigma 54 subunit, RpoN [K03092]
* Lcho_0485: Fimbrial protein pilin [K02650]
* Lcho_1349: NADH ubiquinone oxidoreductase 20 kDa subunit [K23548; EC 1.12.99.6]
* Lcho_1348: nickel-dependent hydrogenase large subunit [K23549; EC 1.12.99.6]
* Lcho_0335: MCP methyltransferase, CheR-type [K00575; EC 2.1.1.80]
* Lcho_0700: MCP methyltransferase, CheR-type [K00575; EC 2.1.1.80]
* Lcho_1528: MCP methyltransferase, CheR-type [K00575; EC 2.1.1.80]
* Lcho_0333: methyl-accepting chemotaxis sensory transducer with Pas/Pac sensor [K03406]
* Lcho_1532: methyl-accepting chemotaxis sensory transducer with Pas/Pac sensor [K03406]
* Lcho_1537: methyl-accepting chemotaxis sensory transducer [K03406]
* Lcho_1600: methyl-accepting chemotaxis sensory transducer [K03406]
* Lcho_1601: methyl-accepting chemotaxis sensory transducer [K03406]
* Lcho_1623: methyl-accepting chemotaxis sensory transducer [K03406]
* Lcho_1769: methyl-accepting chemotaxis sensory transducer with Pas/Pac sensor [K03406]
* Lcho_2167: methyl-accepting chemotaxis sensory transducer [K03406]
* Lcho_2363: methyl-accepting chemotaxis sensory transducer [K03406]
* Lcho_2745: methyl-accepting chemotaxis sensory transducer [K03406]
* Lcho_3180: methyl-accepting chemotaxis sensory transducer [K03406]
* Lcho_3216: methyl-accepting chemotaxis sensory transducer [K03406]
* Lcho_3485: methyl-accepting chemotaxis sensory transducer [K03406]
* Lcho_3795: methyl-accepting chemotaxis sensory transducer [K03406]
* Lcho_3799: methyl-accepting chemotaxis sensory transducer [K03406]
* Lcho_4044: methyl-accepting chemotaxis sensory transducer [K03406]
* Lcho_4331: methyl-accepting chemotaxis sensory transducer [K03406]
* Lcho_1294: methyl-accepting chemotaxis sensory transducer with Pas/Pac sensor [K03776]
* Lcho_1520: methyl-accepting chemotaxis sensory transducer with Pas/Pac sensor [K03776]
* Lcho_0334: CheW protein [K03408]
* Lcho_1524: CheW protein [K03408]
* Lcho_1529: CheW protein [K03408]
* Lcho_1768: CheW protein [K03408]
* Lcho_3800: CheW protein [K03408]
* Lcho_0332: CheA signal transduction histidine kinase [K03407; EC 2.7.13.3]
* Lcho_1533: CheA signal transduction histidine kinase [K03407; EC 2.7.13.3]
* Lcho_1599: CheA signal transduction histidine kinase [K03407; EC 2.7.13.3]
* Lcho_3798: CheA signal transduction histidine kinase [K03407; EC 2.7.13.3]
* Lcho_0999: response regulator receiver protein [K03413]
* Lcho_1535: response regulator receiver protein [K03413]
* Lcho_1536: response regulator receiver protein [K03413]
* Lcho_1598: response regulator receiver protein [K03413]
* Lcho_3796: response regulator receiver protein [K03413]
* Lcho_0337: response regulator receiver modulated CheB methylesterase [K03412; EC 3.1.1.61, 3.5.1.44]
* Lcho_0702: response regulator receiver modulated CheB methylesterase [K03412; EC 3.1.1.61, 3.5.1.44]
* Lcho_1526: response regulator receiver modulated CheB methylesterase [K03412; EC 3.1.1.61, 3.5.1.44]
* Lcho_3801: response regulator receiver modulated CheB methylesterase [K03412; EC 3.1.1.61, 3.5.1.44]
* Lcho_3968: methyl-accepting chemotaxis sensory transducer [K02660]
* Lcho_3969: CheW protein [K02659]
* Lcho_3967: CheA signal transduction histidine kinase [K06596]
* Lcho_3971: response regulator receiver protein [K02657]
* Lcho_3970: response regulator receiver protein [K02658]
* Lcho_0046: response regulator receiver protein [K11443]
* Lcho_4176: response regulator receiver protein [K11443]
* Lcho_3917: PAS/PAC sensor signal transduction histidine kinase [K11711; EC 2.7.13.3]
* Lcho_3918: two component transcriptional regulator, LuxR family [K11712]
* Lcho_0326: TRAP dicarboxylate transporter, DctP subunit [K11688]
* Lcho_0405: TRAP dicarboxylate transporter, DctP subunit [K11688]
* Lcho_0416: TRAP dicarboxylate transporter, DctP subunit [K11688]
* Lcho_0821: TRAP dicarboxylate transporter, DctP subunit [K11688]
* Lcho_1114: TRAP dicarboxylate transporter, DctP subunit [K11688]
* Lcho_1224: TRAP dicarboxylate transporter-DctP subunit [K11688]
* Lcho_1333: TRAP dicarboxylate transporter-DctP subunit [K11688]
* Lcho_1438: TRAP dicarboxylate transporter, DctP subunit [K11688]
* Lcho_2372: TRAP dicarboxylate transporter, DctP subunit [K11688]
* Lcho_2458: TRAP dicarboxylate transporter, DctP subunit [K11688]
* Lcho_3220: TRAP dicarboxylate transporter, DctP subunit [K11688]
* Lcho_3612: TRAP dicarboxylate transporter-DctP subunit [K11688]
* Lcho_3675: TRAP dicarboxylate transporter-DctP subunit [K11688]
* Lcho_4219: TRAP dicarboxylate transporter-DctP subunit [K11688]
* Lcho_4271: TRAP dicarboxylate transporter, DctP subunit [K11688]
* Lcho_0406: Tripartite ATP-independent periplasmic transporter DctQ component [K11689]
* Lcho_0414: Tripartite ATP-independent periplasmic transporter DctQ component [K11689]
* Lcho_1113: Tripartite ATP-independent periplasmic transporter DctQ component [K11689]
* Lcho_1332: conserved hypothetical protein [K11689]
* Lcho_1781: Tripartite ATP-independent periplasmic transporter DctQ component [K11689]
* Lcho_3219: Tripartite ATP-independent periplasmic transporter DctQ component [K11689]
* Lcho_3673: conserved hypothetical protein [K11689]
* Lcho_4220: Tripartite ATP-independent periplasmic transporter DctQ component [K11689]
* Lcho_4272: Tripartite ATP-independent periplasmic transporter DctQ component [K11689]
* Lcho_0407: TRAP dicarboxylate transporter, DctM subunit [K11690]
* Lcho_0415: TRAP dicarboxylate transporter, DctM subunit [K11690]
* Lcho_1112: TRAP dicarboxylate transporter, DctM subunit [K11690]
* Lcho_1331: TRAP C4-dicarboxylate transport system permease DctM subunit [K11690]
* Lcho_1780: TRAP dicarboxylate transporter, DctM subunit [K11690]
* Lcho_3218: TRAP dicarboxylate transporter, DctM subunit [K11690]
* Lcho_3674: TRAP dicarboxylate transporter, DctM subunit [K11690]
* Lcho_4221: TRAP C4-dicarboxylate transport system permease DctM subunit [K11690]
* Lcho_4273: TRAP dicarboxylate transporter, DctM subunit [K11690]
* Lcho_0822: TRAP C4-dicarboxylate transport system permease DctM subunit [K21393]
* Lcho_2373: TRAP C4-dicarboxylate transport system permease DctM subunit [K21393]
* Lcho_3611: TRAP C4-dicarboxylate transport system permease DctM subunit [K11690, K21393]
* Lcho_2681: two component, sigma54 specific, transcriptional regulator, Fis family [K17061]
* Lcho_2685: ABC transporter-related protein [K10004; EC 7.4.2.1]
* Lcho_4021: ABC transporter-related protein [K10004; EC 7.4.2.1]
* Lcho_2686: polar amino acid ABC transporter, inner membrane subunit [K10002]
* Lcho_4022: polar amino acid ABC transporter, inner membrane subunit [K10002]
* Lcho_2687: polar amino acid ABC transporter, inner membrane subunit [K10003]
* Lcho_4023: polar amino acid ABC transporter, inner membrane subunit [K10003]
* Lcho_2688: extracellular solute-binding protein family 3 [K10001]
* Lcho_4024: extracellular solute-binding protein family 3 [K10001]
* Lcho_2689: L-asparaginase, type II [K05597; EC 3.5.1.38]
* Lcho_0755: transcriptional regulator, Crp/Fnr family [K10914]
* Lcho_3433: transcriptional regulator, Crp/Fnr family [K10914]
* Lcho_3585: transcriptional regulator, Crp/Fnr family [K10914]
* Lcho_4099: transcriptional regulator, Crp/Fnr family [K10914]
* Lcho_4140: cyclic nucleotide-binding protein [K10914]
* Lcho_3894: histidine kinase [K15011; EC 2.7.13.3]
* Lcho_3895: two component transcriptional regulator, Fis family [K15012]
* Lcho_0930: ubiquinol-cytochrome c reductase, iron-sulfur subunit [K00411; EC 7.1.1.8]
* Lcho_3552: ubiquinol-cytochrome c reductase, iron-sulfur subunit [K00411; EC 7.1.1.8]
* Lcho_0931: Cytochrome b/b6 domain [K00412]
* Lcho_0932: cytochrome c1 [K00413]
* Lcho_1337: cytochrome c class I [K08738]
* Lcho_1488: cytochrome c class I [K08738]
* Lcho_1576: cytochrome c-551 precursor [K08738]
* Lcho_2364: Cache type 2 domain protein [K08738]
* Lcho_2779: cytochrome c oxidase, cbb3-type, subunit I [K00404; EC 7.1.1.9]
* Lcho_2778: cytochrome c oxidase, cbb3-type, subunit II [K00405]
* Lcho_2777: Cbb3-type cytochrome oxidase component [K00407]
* Lcho_2776: cytochrome c oxidase, cbb3-type, subunit III [K00406]
* Lcho_4137: cytochrome c class I [K00406]
* Lcho_2439: type I secretion outer membrane protein, TolC family [K12340]
* Lcho_2367: polysaccharide export protein EpsE [K01991]
* Lcho_3509: polysaccharide export protein [K01991]
* Lcho_1049: protein tyrosine phosphatase [K25307; EC 3.1.3.48]
* Lcho_0642: UDP-N-acetylglucosamine 2-epimerase [K01791; EC 5.1.3.14]
* Lcho_1385: UDP-N-acetylglucosamine 2-epimerase [K01791; EC 5.1.3.14]
* Lcho_0641: nucleotide sugar dehydrogenase [K02472; EC 1.1.1.336]
* Lcho_2344: glycoside hydrolase family 5 [K01179; EC 3.2.1.4]
* Lcho_1300: histidine kinase [K20975; EC 2.7.13.3]
* Lcho_2736: anti-sigma-28 factor, FlgM [K02398]

Compounds on the reference map, across all species
Oxygen; Orthophosphate; L-Glutamate; D-Glucose; Manganese; Oxaloacetate; Zinc cation; Succinate; L-Aspartate; L-Glutamine; Copper; Nitrite; D-Glucose 6-phosphate; Fumarate; (S)-Malate; Citrate; Acetoacetate; CO; Potassium cation; Nitrate; Hydrogen; Nickel; Magnesium cation; Ubiquinone; Nitric oxide; L-Noradrenaline; Nitrogen; L-Adrenaline; Menaquinone; L-Fucose; Trimethylamine N-oxide; Bacitracin; Tetrathionate; (3R)-3-Hydroxydodecanoyl-[acyl-carrier protein]; 2-Demethylmenaquinone; Fe-enterobactin; Vancomycin; Lead; Polymyxin B; N-(3-(S)-Hydroxybutyryl)homoserine lactone; 3-Hydroxy-palmitic acid methyl ester; Ramoplanin A2; Colistin sulfate; Fe3+; AI-2; 3',5'-Cyclic diGMP; CAI-1; 12-Methyltetradecanoic acid; cis-11-Methyl-2-dodecenoic acid; AIP-1; CSP; AIP-2; AIP-3; AIP-4; AgrD1 peptide

Related pathways
* Oxidative phosphorylation; Peptidoglycan biosynthesis; Nitrogen metabolism; Bacterial chemotaxis; Flagellar assembly; Bacterial secretion system
